Organism: Neptunomonas qingdaonensis. Proteins placed by automatic annotation (unreviewed entries).

Sub-pathway: iminoaspartate from L-aspartate (oxidase route)
Step 1 of 1: L-aspartate oxidase (EC 1.4.3.16). Genes: SAMN05216175_1075 (A0A1I2RWT9)
  L-aspartate + O2 = iminosuccinate + H2O2 [RHEA:25876]

Sub-pathway: nicotinate D-ribonucleotide from quinolinate
Step 1 of 1: nicotinate-nucleotide diphosphorylase (carboxylating) (EC 2.4.2.19). Genes: SAMN05216175_11048 (A0A1I2TJ81)
  nicotinate beta-D-ribonucleotide + CO2 + diphosphate = quinolinate + 5-phospho-alpha-D-ribose 1-diphosphate + 2 H(+) [RHEA:12733]

Sub-pathway: deamido-NAD(+) from nicotinate D-ribonucleotide
Step 1 of 1: nicotinate-nucleotide adenylyltransferase (EC 2.7.7.18). Genes: nadD (SAMN05216175_102408, A0A1I2NCB1)
  nicotinate beta-D-ribonucleotide + ATP + H(+) = deamido-NAD(+) + diphosphate [RHEA:22860]

Sub-pathway: NAD(+) from deamido-NAD(+) (ammonia route)
Step 1 of 1: NAD(+) synthase (EC 6.3.1.5). Genes: nadE (SAMN05216175_11761, A0A1I2VJ99)
  deamido-NAD(+) + NH4(+) + ATP = AMP + diphosphate + NAD(+) + H(+) [RHEA:21188]

Not placed at a step:
Other members. Genes: SAMN05216175_11458 (A0A1I2UUZ2)

Pathway: NAD(+) biosynthesis (cofactor biosynthesis) in Neptunomonas qingdaonensis.
